Protein glycosylation in Amycolatopsis jiangsuensis

Class: Protein modification. Proteins placed by automatic annotation (unreviewed entries).

Other members. Genes: BJY18_005740 (A0A840J3R2)
